Polypeptide chain elongation in Secundilactobacillus folii

Class: Protein biosynthesis. Proteins placed by automatic annotation (unreviewed entries).

Other members. Genes: efp (GM612_00250, A0A7X2XSX9)
